(S)-3-hydroxy-3-methylglutaryl-CoA degradation in Paraburkholderia xenovorans LB400

Class: Metabolic intermediate metabolism. Proteins placed by automatic annotation (unreviewed entries).

Sub-pathway: acetoacetate from (S)-3-hydroxy-3-methylglutaryl-CoA
Step 1 of 1: hydroxymethylglutaryl-CoA lyase (EC 4.1.3.4). Genes: Bxe_A4270 (Q146L0)
  (3S)-3-hydroxy-3-methylglutaryl-CoA = acetoacetate + acetyl-CoA [RHEA:24404]
